Phospholipid metabolism in Tetzosporium hominis

Class: Lipid metabolism. Proteins placed by automatic annotation (unreviewed entries).

Member: acyl phosphate:glycerol-3-phosphate acyltransferase (EC 2.3.1.275). Genes: plsY (CF394_10535, A0A264W3M9), plsY (CF394_04185, A0A264W5B2)
  an acyl phosphate + sn-glycerol 3-phosphate = a 1-acyl-sn-glycero-3-phosphate + phosphate [RHEA:34075]
Member: phosphate acyltransferase (EC 2.3.1.274). Genes: plsX (CF394_02195, A0A264W6Q6)
  a fatty acyl-[ACP] + phosphate = an acyl phosphate + holo-[ACP] [RHEA:42292]
